Organism: Triticum turgidum
Source: MapMan bin assignment (PLAZA 5.0)

Genes assigned to this bin (6):
TRITD2Av1G138030 TRITD2Bv1G121910 TRITD4Av1G258280 TRITD5Av1G214760 TRITD5Bv1G211140 TRITD7Av1G003310

MapMan bin: Enzyme classification > EC_1 oxidoreductases > EC_1.18 oxidoreductase acting on iron-sulfur protein as donor
Identifier: 50.1.17
Parent bin: Enzyme classification > EC_1 oxidoreductases
